# Peptidoglycan biosynthesis - Planococcus halocryophilus
KEGG pathway phc00550
Organism: Planococcus halocryophilus (Prokaryotes > Bacteria > Bacilli > Planococcus)
Derived from the reference map by orthology, which does not show that the pathway is active here.
Class: Metabolism > Glycan biosynthesis and metabolism

## Reactions
UDP-N-acetyl-alpha-D-glucosamine => UDP-N-acetyl-3-(1-carboxyvinyl)-D-glucosamine. Phosphoenolpyruvate + UDP-N-acetyl-alpha-D-glucosamine <=> UDP-N-acetyl-3-(1-carboxyvinyl)-D-glucosamine + Orthophosphate (R00660, EC 2.5.1.7). Catalysed by UDP-N-acetylglucosamine 1-carboxyvinyltransferase: BBI08_09180, BBI08_09315.
UDP-N-acetyl-3-(1-carboxyvinyl)-D-glucosamine => UDP-N-acetylmuramate. UDP-N-acetylmuramate + NAD+ <=> UDP-N-acetyl-3-(1-carboxyvinyl)-D-glucosamine + NADH + H+ (R03191, EC 1.3.1.98). Catalysed by UDP-N-acetylmuramate dehydrogenase: BBI08_14925.
UDP-N-acetylmuramate => UDP-N-acetylmuramoyl-L-alanine. ATP + UDP-N-acetylmuramate + L-Alanine <=> ADP + Orthophosphate + UDP-N-acetylmuramoyl-L-alanine (R03193, EC 6.3.2.8). Catalysed by UDP-N-acetylmuramate--alanine ligase: BBI08_02025.
UDP-N-acetylmuramoyl-L-alanine => UDP-N-acetylmuramoyl-L-alanyl-D-glutamate. ATP + UDP-N-acetylmuramoyl-L-alanine + D-Glutamate <=> ADP + Orthophosphate + UDP-N-acetylmuramoyl-L-alanyl-D-glutamate (R02783, EC 6.3.2.9). Catalysed by UDP-N-acetylmuramoylalanine--D-glutamate ligase: murD (BBI08_07110).
UDP-N-acetylmuramoyl-L-alanyl-D-glutamate => UDP-N-acetylmuramoyl-L-alanyl-gamma-D-glutamyl-L-lysine. ATP + UDP-N-acetylmuramoyl-L-alanyl-D-glutamate + L-Lysine <=> ADP + Orthophosphate + UDP-N-acetylmuramoyl-L-alanyl-gamma-D-glutamyl-L-lysine (R02786, EC 6.3.2.7). Catalysed by UDP-N-acetylmuramoyl-L-alanyl-D-glutamate-L-lysine ligase: BBI08_07600.
UDP-N-acetylmuramoyl-L-alanyl-gamma-D-glutamyl-L-lysine + D-Alanyl-D-alanine => UDPMurNAc(oyl-L-Ala-D-gamma-Glu-L-Lys-D-Ala-D-Ala). ATP + UDP-N-acetylmuramoyl-L-alanyl-gamma-D-glutamyl-L-lysine + D-Alanyl-D-alanine <=> ADP + Orthophosphate + UDPMurNAc(oyl-L-Ala-D-gamma-Glu-L-Lys-D-Ala-D-Ala) (R04573, EC 6.3.2.10). Catalysed by UDP-N-acetylmuramoyl-tripeptide--D-alanyl-D-alanine ligase: BBI08_15135.
UDPMurNAc(oyl-L-Ala-D-gamma-Glu-L-Lys-D-Ala-D-Ala) + di-trans,poly-cis-Undecaprenyl phosphate => MurAc(oyl-L-Ala-D-gamma-Glu-L-Lys-D-Ala-D-Ala)-diphospho-undecaprenol. UDPMurNAc(oyl-L-Ala-D-gamma-Glu-L-Lys-D-Ala-D-Ala) + di-trans,poly-cis-Undecaprenyl phosphate <=> UMP + MurAc(oyl-L-Ala-D-gamma-Glu-L-Lys-D-Ala-D-Ala)-diphospho-undecaprenol (R05629, EC 2.7.8.13). Catalysed by phospho-N-acetylmuramoyl-pentapeptide-transferase: BBI08_07115.
MurAc(oyl-L-Ala-D-gamma-Glu-L-Lys-D-Ala-D-Ala)-diphospho-undecaprenol => Undecaprenyl-diphospho-N-acetylmuramoyl-(N-acetylglucosamine)-L-alanyl-gamma-D-glutamyl-L-lysyl-D-alanyl-D-alanine. MurAc(oyl-L-Ala-D-gamma-Glu-L-Lys-D-Ala-D-Ala)-diphospho-undecaprenol + UDP-N-acetyl-alpha-D-glucosamine <=> Undecaprenyl-diphospho-N-acetylmuramoyl-(N-acetylglucosamine)-L-alanyl-gamma-D-glutamyl-L-lysyl-D-alanyl-D-alanine + UDP (R05662, EC 2.4.1.227). Catalysed by UDP-N-acetylglucosamine--N-acetylmuramyl-(pentapeptide) pyrophosphoryl-undecaprenol N-acetylglucosamine transferase: BBI08_04855.
UDP-N-acetylmuramoyl-L-alanyl-D-glutamate => UDP-N-acetylmuramoyl-L-alanyl-gamma-D-glutamyl-meso-2,6-diaminopimelate. ATP + UDP-N-acetylmuramoyl-L-alanyl-D-glutamate + meso-2,6-Diaminoheptanedioate <=> ADP + Orthophosphate + UDP-N-acetylmuramoyl-L-alanyl-gamma-D-glutamyl-meso-2,6-diaminopimelate (R02788, EC 6.3.2.13). Catalysed by UDP-N-acetylmuramoyl-L-alanyl-D-glutamate--2,6-diaminopimelate ligase: BBI08_14625.
UDP-N-acetylmuramoyl-L-alanyl-gamma-D-glutamyl-meso-2,6-diaminopimelate + D-Alanyl-D-alanine => UDP-N-acetylmuramoyl-L-alanyl-D-glutamyl-6-carboxy-L-lysyl-D-alanyl-D-alanine. ATP + UDP-N-acetylmuramoyl-L-alanyl-gamma-D-glutamyl-meso-2,6-diaminopimelate + D-Alanyl-D-alanine <=> ADP + Orthophosphate + UDP-N-acetylmuramoyl-L-alanyl-D-glutamyl-6-carboxy-L-lysyl-D-alanyl-D-alanine (R04617, EC 6.3.2.10). Catalysed by UDP-N-acetylmuramoyl-tripeptide--D-alanyl-D-alanine ligase: BBI08_15135.
UDP-N-acetylmuramoyl-L-alanyl-D-glutamyl-6-carboxy-L-lysyl-D-alanyl-D-alanine + di-trans,poly-cis-Undecaprenyl phosphate => Undecaprenyl-diphospho-N-acetylmuramoyl-L-alanyl-D-glutamyl-meso-2,6-diaminopimeloyl-D-alanyl-D-alanine. UDP-N-acetylmuramoyl-L-alanyl-D-glutamyl-6-carboxy-L-lysyl-D-alanyl-D-alanine + di-trans,poly-cis-Undecaprenyl phosphate <=> UMP + Undecaprenyl-diphospho-N-acetylmuramoyl-L-alanyl-D-glutamyl-meso-2,6-diaminopimeloyl-D-alanyl-D-alanine (R05630, EC 2.7.8.13). Catalysed by phospho-N-acetylmuramoyl-pentapeptide-transferase: BBI08_07115.
Undecaprenyl-diphospho-N-acetylmuramoyl-L-alanyl-D-glutamyl-meso-2,6-diaminopimeloyl-D-alanyl-D-alanine => Undecaprenyl-diphospho-N-acetylmuramoyl-(N-acetylglucosamine)-L-alanyl-D-glutamyl-meso-2,6-diaminopimeloyl-D-alanyl-D-alanine. Undecaprenyl-diphospho-N-acetylmuramoyl-L-alanyl-D-glutamyl-meso-2,6-diaminopimeloyl-D-alanyl-D-alanine + UDP-N-acetyl-alpha-D-glucosamine <=> Undecaprenyl-diphospho-N-acetylmuramoyl-(N-acetylglucosamine)-L-alanyl-D-glutamyl-meso-2,6-diaminopimeloyl-D-alanyl-D-alanine + UDP (R05032, EC 2.4.1.227). Catalysed by UDP-N-acetylglucosamine--N-acetylmuramyl-(pentapeptide) pyrophosphoryl-undecaprenol N-acetylglucosamine transferase: BBI08_04855.
UDP-N-acetyl-3-(1-carboxyvinyl)-D-glucosamine => UDP-N-acetylmuramate. UDP-N-acetylmuramate + NADP+ <=> UDP-N-acetyl-3-(1-carboxyvinyl)-D-glucosamine + NADPH + H+ (R03192, EC 1.3.1.98). Catalysed by UDP-N-acetylmuramate dehydrogenase: BBI08_14925.
D-Alanine <=> D-Alanyl-D-alanine. ATP + 2 D-Alanine <=> ADP + Orthophosphate + D-Alanyl-D-alanine (R01150, EC 6.3.2.4). Catalysed by D-alanine-D-alanine ligase: BBI08_15130.
di-trans,poly-cis-Undecaprenol => di-trans,poly-cis-Undecaprenyl phosphate. ATP + di-trans,poly-cis-Undecaprenol <=> ADP + di-trans,poly-cis-Undecaprenyl phosphate (R05626, EC 2.7.1.66). Catalysed by undecaprenol kinase: BBI08_03110.
trans,trans-Farnesyl diphosphate => di-trans,poly-cis-Undecaprenyl diphosphate. trans,trans-Farnesyl diphosphate + 8 Isopentenyl diphosphate <=> di-trans,poly-cis-Undecaprenyl diphosphate + 8 Diphosphate (R06447, EC 2.5.1.31). Catalysed by undecaprenyl diphosphate synthase: BBI08_06690.
di-trans,poly-cis-Undecaprenyl diphosphate => di-trans,poly-cis-Undecaprenyl phosphate. di-trans,poly-cis-Undecaprenyl diphosphate + H2O <=> di-trans,poly-cis-Undecaprenyl phosphate + Orthophosphate (R05627, EC 3.6.1.27). Catalysed by undecaprenyl-diphosphatase: BBI08_14575, BBI08_16575.

## Other genes on the map
BBI08_05700: penicillin-binding protein [K05366; EC 2.4.99.28, 3.4.16.4]
BBI08_07290: cell division protein FtsW [K03588; EC 2.4.99.28]
BBI08_15110: rod shape-determining protein RodA [K05837; EC 2.4.99.28]
BBI08_07120: penicillin-binding protein [K08724]
BBI08_03250: penicillin-binding protein [K21465]
BBI08_12550: D-alanyl-D-alanine carboxypeptidase [K07258; EC 3.4.16.4]
BBI08_10125: D-alanyl-D-alanine carboxypeptidase/D-alanyl-D-alanine-endopeptidase [K07259; EC 3.4.16.4, 3.4.21.-]
BBI08_12790: peptidase M15 [K07260; EC 3.4.17.14]
BBI08_15040: D-alanyl-D-alanine carboxypeptidase [K07260; EC 3.4.17.14]
BBI08_02075: peptidoglycan glycosyltransferase [K03693]
